LPS lipid A biosynthesis in Paenirhodobacter populi

Class: Bacterial outer membrane biogenesis. Proteins placed by automatic annotation (unreviewed entries).

Member: UDP-N-acetylglucosamine diphosphorylase (EC 2.7.7.23); glucosamine-1-phosphate N-acetyltransferase (EC 2.3.1.157). Genes: glmU (D2T33_02540, A0A443J2Q9)
  N-acetyl-alpha-D-glucosamine 1-phosphate + UTP + H(+) = UDP-N-acetyl-alpha-D-glucosamine + diphosphate [RHEA:13509]
  alpha-D-glucosamine 1-phosphate + acetyl-CoA = N-acetyl-alpha-D-glucosamine 1-phosphate + CoA + H(+) [RHEA:13725]
Member: UDP-3-O-(3-hydroxymyristoyl)glucosamine N-acyltransferase (EC 2.3.1.191). Genes: lpxD (D2T33_02330, A0A443JU03)
  a UDP-3-O-[(3R)-3-hydroxyacyl]-alpha-D-glucosamine + a (3R)-hydroxyacyl-[ACP] = a UDP-2-N,3-O-bis[(3R)-3-hydroxyacyl]-alpha-D-glucosamine + holo-[ACP] + H(+) [RHEA:53836]
